A KEGG organism pathway
Organism: Leptotrichia wadei (Prokaryotes > Bacteria > Fusobacteriota > Leptotrichia)
The steps and any description are KEGG's general ones. This genome's genes are matched to them by orthology.
Only part of this genome's gene assignments is listed here.

[Reactions]
Putrescine => Spermidine. S-Adenosylmethioninamine + Putrescine <=> 5'-Methylthioadenosine + Spermidine (R01920, EC 2.5.1.16). Catalysed by spermidine synthase: speE (JCM16777_1713).
Cadaverine => Aminopropylcadaverine. S-Adenosylmethioninamine + Cadaverine <=> 5'-Methylthioadenosine + Aminopropylcadaverine (R08359, EC 2.5.1.16). Catalysed by spermidine synthase: speE.

This pathway is Glutathione metabolism - Leptotrichia wadei.
KEGG pathway lwd00480
Class: Metabolism > Metabolism of other amino acids
